Murein Biosynthesis in Domibacillus antri XD80
Subsystem of EMBL GEMs Domibacillus antri XD80, a genome-scale metabolic model of Domibacillus antri XD80. It holds 12 reactions and 5 genes.
The model file names no subsystems; reactions are grouped by the subsystem or pathway that their identifiers have in BiGG, VMH, KEGG or MetaCyc, so a group may be only a fragment of its pathway.

1. Murein D,D-carboxypeptidase (murein5p3p) (periplasm) (MDDCP5pp), EC 3.4.16.4
   H2O + Two linked disacharide pentapeptide and tripeptide murein units (uncrosslinked, middle of chain) => D-Alanine + Two linked disacharide tetrapeptide and tripeptide murein units (uncrosslinked, middle of chain)  (periplasm)
   Genes: WP_075399813.1

2. Murein L,D-carboxypeptidase (murein4p3p) (periplasm) (MLDCP2Bpp), EC 3.4.17.13
   H2O + Two linked disacharide tetrapeptide and tripeptide murein units (uncrosslinked, middle of chain) => D-Alanine + Two linked disacharide tripeptide murein units (uncrosslinked, middle of chain)  (periplasm)

3. Murein polymerizing transglycosylase (MPTG)
   2 Undecaprenyl-diphospho-N-acetylmuramoyl-(N-acetylglucosamine)-L-ala-D-glu-meso-2,6-diaminopimeloyl-D-ala-D-ala [cytosol] => 2 H+ [cytosol] + 2 Undecaprenyl diphosphate [cytosol] + Two linked disacharide pentapeptide murein units (uncrosslinked, middle of chain) [periplasm]
   Genes: WP_075397018.1 or WP_075398208.1

4. Murein crosslinking transpeptidase 1A:(A2pm->D-ala) (periplasm) (MCTP1App)
   Two linked disacharide pentapeptide murein units (uncrosslinked, middle of chain) => D-Alanine + Two disacharide linked murein units, pentapeptide crosslinked tetrapeptide (A2pm->D-ala) (middle of chain)  (periplasm)
   Genes: WP_075397660.1 or WP_083632229.1

5. Murein D,D-carboxypeptidase (murein5px4p) (periplasm) (MDDCP1pp), EC 3.4.16.4
   H2O + Two disacharide linked murein units, pentapeptide crosslinked tetrapeptide (A2pm->D-ala) (middle of chain) => D-Alanine + Two disacharide linked murein units, tetrapeptide corsslinked tetrapeptide (A2pm->D-ala) (middle of chain)  (periplasm)
   Genes: WP_075399813.1

6. Murein crosslinking transpeptidase 1B:(A2pm->A2pm) (periplasm) (MCTP1Bpp)
   Two linked disacharide pentapeptide murein units (uncrosslinked, middle of chain) => D-Alanyl-D-alanine + Two disacharide linked murein units, pentapeptide corsslinked tripeptide (A2pm->A2pm) (middle of chain)  (periplasm)
   Genes: WP_083632229.1

7. Murein D,D-carboxypeptidase (murein5p5p) (periplasm) (MDDCP3pp), EC 3.4.16.4
   H2O + Two linked disacharide pentapeptide murein units (uncrosslinked, middle of chain) => D-Alanine + Two linked disacharide pentapeptide and tetrapeptide murein units (uncrosslinked, middle of chain)  (periplasm)
   Genes: WP_075399813.1

8. Murein D,D-carboxypeptidase (murein5p4p) (periplasm) (MDDCP4pp), EC 3.4.16.4
   H2O + Two linked disacharide pentapeptide and tetrapeptide murein units (uncrosslinked, middle of chain) => D-Alanine + Two linked disacharide tetrapeptide murein units (uncrosslinked, middle of chain)  (periplasm)
   Genes: WP_075399813.1

9. Murein L,D-carboxypeptidase (murein4p4p) (periplasm) (MLDCP1Bpp), EC 3.4.17.13
   H2O + Two linked disacharide tetrapeptide murein units (uncrosslinked, middle of chain) => D-Alanine + Two linked disacharide tetrapeptide and tripeptide murein units (uncrosslinked, middle of chain)  (periplasm)

10. Murein polymerizing transglycosylase 2 (three linked units) (MPTG2)
   Undecaprenyl-diphospho-N-acetylmuramoyl-(N-acetylglucosamine)-L-ala-D-glu-meso-2,6-diaminopimeloyl-D-ala-D-ala [cytosol] + Two linked disacharide pentapeptide murein units (uncrosslinked, middle of chain) [periplasm] => H+ [cytosol] + Undecaprenyl diphosphate [cytosol] + Three linked disacharide pentapeptide murein units (uncrosslinked, middle of chain) [periplasm]

11. Murein crosslinking transpeptidase 1A:(A2pm->D-ala) (periplasm) (MCTP2App)
   Three linked disacharide pentapeptide murein units (uncrosslinked, middle of chain) => 2 D-Alanine + Three disacharide linked murein units (pentapeptide crosslinked tetrapeptide (A2pm->D-ala) tetrapeptide corsslinked tetrapeptide (A2pm->D-ala)) (middle of chain)  (periplasm)
   Genes: WP_075397660.1 or WP_083632229.1

12. Murein D,D-carboxypeptidase (murein5px4px4p) (periplasm) (MDDCP2pp), EC 3.4.16.4
   H2O + Three disacharide linked murein units (pentapeptide crosslinked tetrapeptide (A2pm->D-ala) tetrapeptide corsslinked tetrapeptide (A2pm->D-ala)) (middle of chain) => D-Alanine + Three disacharide linked murein units (tetrapeptide crosslinked tetrapeptide (A2pm->D-ala) & tetrapeptide corsslinked tetrapeptide (A2pm->D-ala)) (middle of chain)  (periplasm)
   Genes: WP_075399813.1

Genes: WP_075397660.1, WP_083632229.1, WP_075399813.1, WP_075397018.1, WP_075398208.1